MapMan bin: Enzyme classification > EC_2 transferases
Species: Galdieria sulphuraria
Database: MapMan bin assignment (Mercator4 X4, Ensembl Plants 39)
Identifier: 50.2
Parent bin: Enzyme classification
Child terms with annotated genes: Enzyme classification > EC_2 transferases > EC_2 > 1 transferase transferring one-carbon group (10); Enzyme classification > EC_2 transferases > EC_2 > 2 transferase transferring aldehyde or ketonic group (1); Enzyme classification > EC_2 transferases > EC_2 > 3 acyltransferase (4); Enzyme classification > EC_2 transferases > EC_2 > 4 glycosyltransferase (5); Enzyme classification > EC_2 transferases > EC_2 > 5 transferase transferring alkyl or aryl group, other than methyl group (9); Enzyme classification > EC_2 transferases > EC_2 > 6 transferase transferring nitrogenous group (5); Enzyme classification > EC_2 transferases > EC_2 > 7 transferase transferring phosphorus-containing group (42); Enzyme classification > EC_2 transferases > EC_2 > 8 transferase transferring sulfur-containing group (2); Enzyme classification > EC_2 transferases > EC_2 > 9 transferase transferring selenium-containing group (1)

Enzyme classification > EC_2 transferases > EC_2 > 1 transferase transferring one-carbon group (10):
Gasu_37520, Gasu_06500, Gasu_12830, Gasu_54970, Gasu_17400, Gasu_07590, Gasu_34680, Gasu_42790, Gasu_07580, Gasu_43720

Enzyme classification > EC_2 transferases > EC_2 > 2 transferase transferring aldehyde or ketonic group (1):
- Gasu_24580 (transaldolase)

Enzyme classification > EC_2 transferases > EC_2 > 3 acyltransferase (4):
Gasu_03220, Gasu_09880, Gasu_61010, Gasu_65960

Enzyme classification > EC_2 transferases > EC_2 > 4 glycosyltransferase (5):
Gasu_10960, Gasu_26940, Gasu_01890, Gasu_22110, Gasu_00650

Enzyme classification > EC_2 transferases > EC_2 > 5 transferase transferring alkyl or aryl group, other than methyl group (9):
- Gasu_03150 (spermidine synthase)
- Gasu_07630 (cystathionine beta-lyase)
- Gasu_12210 (tRNA dimethylallyltransferase)
- Gasu_21070 (cystathionine beta-synthase)
- Gasu_24750 (cysteine synthase A)
- Gasu_39000 (methionine gamma-lyase)
- Gasu_60030 (spermidine synthase)
- Gasu_62290 (S-adenosylmethionine synthetase)
- Gasu_63010 (tRNA dimethylallyltransferase)

Enzyme classification > EC_2 transferases > EC_2 > 6 transferase transferring nitrogenous group (5):
Gasu_56640 Gasu_03270 Gasu_04500 Gasu_21880 Gasu_47920

Enzyme classification > EC_2 transferases > EC_2 > 7 transferase transferring phosphorus-containing group (42):
Gasu_11820, Gasu_23290, Gasu_02310, Gasu_57460, Gasu_15200, Gasu_62740, Gasu_18300, Gasu_28780, Gasu_50310, Gasu_10050, Gasu_04640, Gasu_10230, Gasu_05370, Gasu_44410, Gasu_43360, Gasu_62760, Gasu_36730, Gasu_23590, Gasu_03550, Gasu_09550, Gasu_37890, Gasu_44250, Gasu_29910, Gasu_15840, Gasu_16880,
Gasu_21890, Gasu_05080, Gasu_40980, Gasu_33320, Gasu_14260, Gasu_50860, Gasu_14420, Gasu_06420, Gasu_02740, Gasu_52590, Gasu_17510, Gasu_09610, Gasu_23640, Gasu_52840, Gasu_11330, Gasu_45660, Gasu_29000

Enzyme classification > EC_2 transferases > EC_2 > 8 transferase transferring sulfur-containing group (2):
Gasu_20200, Gasu_38020

Enzyme classification > EC_2 transferases > EC_2 > 9 transferase transferring selenium-containing group (1):
- Gasu_01910 (O-phospho-L-seryl-tRNA(Sec):L-selenocysteinyl-tRNA synthase;O-phospho-L-seryl-tRNASec:L-selenocysteinyl-tRNA synthase)
